Pathway: D-Amino acid metabolism - Candidatus Contubernalis alkaliaceticus
KEGG pathway calk00470
Organism: Candidatus Contubernalis alkaliaceticus (Prokaryotes > Bacteria > other Bacillota > Contubernalis)
Genes are placed on KEGG's reference pathway by orthology. The organism may not use every step.
Class: Metabolism > Metabolism of other amino acids

Reactions:
* L-Alanine <=> D-Alanine (R00401, EC 5.1.1.1). Catalysed by alanine racemase: HUE98_04605.
* D-Alanine => D-Alanyl-D-alanine. ATP + 2 D-Alanine <=> ADP + Orthophosphate + D-Alanyl-D-alanine (R01150, EC 6.3.2.4). Catalysed by D-alanine-D-alanine ligase: HUE98_00095, HUE98_16380.
* L-Aspartate <=> D-Aspartate (R00491, EC 5.1.1.13). Catalysed by aspartate racemase: HUE98_09070.
* D-Glutamate => UDP-N-acetylmuramoyl-L-alanyl-D-glutamate. ATP + UDP-N-acetylmuramoyl-L-alanine + D-Glutamate <=> ADP + Orthophosphate + UDP-N-acetylmuramoyl-L-alanyl-D-glutamate (R02783, EC 6.3.2.9). Catalysed by UDP-N-acetylmuramoylalanine--D-glutamate ligase: HUE98_12675.
* L-Glutamate <=> D-Glutamate (R00260, EC 5.1.1.3). Catalysed by glutamate racemase: HUE98_01560.
* LL-2,6-Diaminoheptanedioate <=> meso-2,6-Diaminoheptanedioate (R02735, EC 5.1.1.7). Catalysed by diaminopimelate epimerase: HUE98_13025.
* meso-2,6-Diaminoheptanedioate => L-Lysine. meso-2,6-Diaminoheptanedioate <=> L-Lysine + CO2 (R00451, EC 4.1.1.20). Catalysed by diaminopimelate decarboxylase: lysA (HUE98_13030).
